Listeria monocytogenes 08-5923

Carbohydrate-active enzymes of this genome, by CAZy family (locus or protein name [GenBank protein]).
Taxonomy ID: 637381
Lineage: cellular organisms; Bacteria; Bacillati; Bacillota; Bacilli; Caryophanales; Listeriaceae; Listeria; Listeria monocytogenes
Glycoside Hydrolases (GH) in 51 proteins; GlycosylTransferases (GT) in 20 proteins; Carbohydrate Esterases (CE) in 3 proteins; Auxiliary Activitys (AA) in 1 proteins; Carbohydrate-Binding Modules (CBM) in 9 proteins

GH1 (11): LM5923_0601 [ADB70446.1]; LM5923_0315 [ADB70161.1]; LM5923_2953 [ADB72794.1]; LM5923_0774 [ADB70618.1]; LM5923_0087 [ADB69933.1]; LM5923_0345 [ADB70191.1]; LM5923_0356 [ADB70202.1]; LM5923_0405 [ADB70251.1]; LM5923_0952 [ADB70796.1]; LM5923_0097 [ADB69943.1]; LM5923_0304 [ADB70150.1]
GH3 (2): LM5923_1880 [ADB71721.1]; LM5923_0078 [ADB69924.1]
GH4 (2): LM5923_0563 [ADB70408.1]; LM5923_0548 [ADB70393.1]
GH13 (7): LM5923_0300 [ADB70146.1]; LM5923_0895 [ADB70739.1]; LM5923_0124 [ADB69970.1]; LM5923_2783 [ADB72624.1]; LM5923_0299 [ADB70145.1]; LM5923_1345 [ADB71187.1]; LM5923_0017 [ADB69863.1]
GH18 (1): LM5923_2035 [ADB71876.1]
GH18+CBM5 (1): LM5923_2862 [ADB72703.1]
GH23 (1): LM5923_0751 [ADB70595.1]
GH31 (2): LM5923_2785 [ADB72626.1]; LM5923_2784 [ADB72625.1]
GH31+CBM35 (1): LM5923_2591 [ADB72432.1]
GH31+CBM35+CBM35+CBM61 (1): LM5923_2589 [ADB72430.1]
GH38 (5): LM5923_0461 [ADB70307.1]; LM5923_0434 [ADB70280.1]; LM5923_2167 [ADB72008.1]; LM5923_0125 [ADB69971.1]; LM5923_2168 [ADB72009.1]
GH65 (2): LM5923_2275 [ADB72116.1]; LM5923_0024 [ADB69870.1]
GH73 (5): LM5923_0268 [ADB70114.1]; LM5923_2357 [ADB72198.1]; LM5923_1242 [ADB71084.1]; LM5923_1113 [ADB70956.1]; LM5923_1241 [ADB71083.1]
GH73+CBM50+CBM50+CBM50+CBM50 (1): LM5923_0169 [ADB70015.1]
GH76 (1): LM5923_0804 [ADB70648.1]
GH94 (1): LM5923_1879 [ADB71720.1]
GH125 (2): LM5923_2166 [ADB72007.1]; LM5923_0800 [ADB70644.1]
GH130 (1): LM5923_0897 [ADB70741.1]
GH140 (1): LM5923_1073 [ADB70916.1]
GH170 (1): LM5923_1869 [ADB71710.1]
GHnc (1): LM5923_1317 [ADB71159.1]
GT2 (8): LM5923_2694 [ADB72535.1]; LM5923_0968 [ADB70812.1]; LM5923_0556 [ADB70401.1]; LM5923_0722 [ADB70566.1]; LM5923_0519 [ADB70364.1]; LM5923_1117 [ADB70960.1]; LM5923_1127 [ADB70970.1]; LM5923_1128 [ADB70971.1]
GT4 (2): LM5923_2699 [ADB72540.1]; LM5923_2698 [ADB72539.1]
GT26 (1): LM5923_2665 [ADB72506.1]
GT28 (1): LM5923_2189 (MurG) [ADB72030.1]
GT51 (2): LM5923_2044 (PbpA) [ADB71885.1]; LM5923_2383 [ADB72224.1]
GT108 (1): LM5923_0896 [ADB70740.1]
GT119 (5): LM5923_1108 [ADB70951.1]; LM5923_0172 [ADB70018.1]; LM5923_2571 [ADB72412.1]; LM5923_0173 [ADB70019.1]; LM5923_2572 [ADB72413.1]
CE4 (1): LM5923_0447 [ADB70293.1]
CE9 (2): LM5923_0991 [ADB70835.1]; LM5923_2262 [ADB72103.1]
AA10+CBM5+CBM5 (1): LM5923_2611 [ADB72452.1]
CBM34+GH13 (1): LM5923_2280 [ADB72121.1]
CBM50+CBM50 (2): LM5923_2666 [ADB72507.1]; LM5923_0609 (Iap) [ADB70454.1]